Lysine metabolism in Veillonella magna DSM 19857
Subsystem of AGORA2 Veillonella magna DSM 19857, a genome-scale metabolic model of Veillonella magna DSM 19857, version 2.01. It holds 6 reactions and 6 genes.

1. N-acetyl-L,L-diaminopimelate deacetylase, EC 3.5.1.47
   H2O + N6-Acetyl-LL-2,6-diaminoheptanedioate <-> LL-2,6-Diaminoheptanedioate + Acetate  (cytosol)
   Genes: G344_RS0106415 or G344_RS11325

2. L,L-diaminopimelate aminotransferase, EC 2.6.1.83
   LL-2,6-Diaminoheptanedioate + 2-Oxoglutarate <-> L-glutamate + H2O + H+ + 2,3,4,5-Tetrahydrodipicolinate  (cytosol)
   Genes: G344_RS0100650

3. diaminopimelate epimerase, EC 5.1.1.7
   LL-2,6-Diaminoheptanedioate <-> meso-2,6-Diaminoheptanedioate  (cytosol)
   Genes: G344_RS0102405

4. diaminopimelate decarboxylase, EC 4.1.1.20
   meso-2,6-Diaminoheptanedioate + H+ -> CO2 + L-lysine  (cytosol)
   Genes: G344_RS0108655

5. lysine decarboxylase, EC 4.1.1.18
   H+ + L-lysine -> 1,5-Diaminopentane + CO2  (cytosol)
   Genes: G344_RS0107250

6. L-2-Amino-6-oxopimelate conversion to 2,3,4,5-Tetrahydrodipicolinate (spontaneous)
   L-2-Amino-6-oxopimelate -> H2O + H+ + 2,3,4,5-Tetrahydrodipicolinate  (cytosol)